Pathway: Pentose and glucuronate interconversions - Paraperibacillus marinus
KEGG pathway pmaf00040
Organism: Paraperibacillus marinus (Prokaryotes > Bacteria > Bacilli > Paraperibacillus)
The steps and any description are KEGG's general ones. This genome's genes are matched to them by orthology.
Only part of this genome's gene assignments is listed here.
Class: Metabolism > Carbohydrate metabolism

[Reactions]
UDP-glucose <=> UDP-glucuronate. UDP-glucose + H2O + 2 NAD+ <=> UDP-glucuronate + 2 NADH + 2 H+ (R00286, EC 1.1.1.22). Catalysed by UDPglucose 6-dehydrogenase: tuaD (V1498_15615).
D-Glucose 1-phosphate => UDP-glucose. UTP + D-Glucose 1-phosphate <=> Diphosphate + UDP-glucose (R00289, EC 2.7.7.9). Catalysed by UTP--glucose-1-phosphate uridylyltransferase: galU (V1498_10455), galU (V1498_15585), galU (V1498_20635).
2,5-Dioxopentanoate => 2-Oxoglutarate. 2,5-Dioxopentanoate + NAD+ + H2O <=> 2-Oxoglutarate + NADH + H+ (R11768, EC 1.2.1.-). Catalysed by alpha-ketoglutaric semialdehyde dehydrogenase: V1498_10340.
D-Ribulose 5-phosphate <=> D-Xylulose 5-phosphate (R01529, EC 5.1.3.1). Catalysed by ribulose-phosphate 3-epimerase: rpe (V1498_14600).
D-Ribitol 5-phosphate <=> CDP-ribitol. CTP + D-Ribitol 5-phosphate <=> Diphosphate + CDP-ribitol (R02921, EC 2.7.7.40). Catalysed by D-ribitol-5-phosphate cytidylyltransferase: V1498_20165.
